TRNA-queuosine biosynthesis in Siphonobacter aquaeclarae

Class: tRNA modification. Proteins placed by automatic annotation (unreviewed entries).

Member: tRNA-guanosine(34) preQ1 transglycosylase (EC 2.4.2.29). Genes: tgt (SAMN04488090_1588, A0A1G9MGC7)
  7-aminomethyl-7-carbaguanine + guanosine(34) in tRNA = 7-aminomethyl-7-carbaguanosine(34) in tRNA + guanine [RHEA:24104]
Member: S-adenosylmethionine:tRNA ribosyltransferase-isomerase (EC 2.4.99.17). Genes: queA (SAMN04488090_2051, A0A1G9NL39), queA (SAMN04488090_4595, A0A1G9XFF3)
  7-aminomethyl-7-carbaguanosine(34) in tRNA + S-adenosyl-L-methionine = epoxyqueuosine(34) in tRNA + adenine + L-methionine + 2 H(+) [RHEA:32155]
Member: epoxyqueuosine reductase (EC 1.17.99.6). Genes: queG (SAMN04488090_4727, A0A1G9XS90)
  epoxyqueuosine(34) in tRNA + AH2 = queuosine(34) in tRNA + A + H2O [RHEA:32159]
